Organism: Caballeronia concitans. Proteins placed by automatic annotation (unreviewed entries).

Sub-pathway: L-alanine and anthranilate from L-kynurenine
Step 1 of 1: kynureninase (EC 3.7.1.3). Genes: kynU (AWB72_03948, A0A658R0W7)
  L-kynurenine + H2O = anthranilate + L-alanine + H(+) [RHEA:16813]
  3-hydroxy-L-kynurenine + H2O = 3-hydroxyanthranilate + L-alanine + H(+) [RHEA:25143]

Pathway: L-kynurenine degradation (amino-acid degradation) in Caballeronia concitans.
